One subsystem of Photobacterium_phosphoreum_S22_bc18__testmultiplegenomes.RAST.fbamodel (TheMEMOLab/SalmonMicrobialGenomeAtlas_SMGA), a genome-scale metabolic model of Photobacterium phosphoreum: 14 reactions and 14 genes.
The model file names no subsystems; reactions are grouped by the subsystem or pathway that their identifiers have in BiGG, VMH, KEGG or MetaCyc, so a group may be only a fragment of its pathway.

reaction | equation | compartment | EC | gene rule | PMID
5 6 7 8 tetrahydrobiopterin NAD plus oxidoreductase | NADH + H+ + Dihydrobiopterin ⇌ NAD + Tetrahydrobiopterin | cytosol_0 | 1.5.1.34, 1.6.99.7 | Photobacterium_phosphoreum_S22_bc18__testmultiplegenomes.RAST.CDS.3855 or Photobacterium_phosphoreum_S22_bc18__testmultiplegenomes.RAST.CDS.3546 | -
5 6 7 8 tetrahydrobiopterin NADP plus oxidoreductase | NADPH + H+ + Dihydrobiopterin ⇌ NADP + Tetrahydrobiopterin | cytosol_0 | 1.5.1.34 | Photobacterium_phosphoreum_S22_bc18__testmultiplegenomes.RAST.CDS.3546 or Photobacterium_phosphoreum_S22_bc18__testmultiplegenomes.RAST.CDS.3855 | -
chorismate:L-glutamine aminotransferase | L-Glutamine + Chorismate ⇌ L-Glutamate + ADC | cytosol_0 | 2.6.1.85 | Photobacterium_phosphoreum_S22_bc18__testmultiplegenomes.RAST.CDS.2363 or Photobacterium_phosphoreum_S22_bc18__testmultiplegenomes.RAST.CDS.627 | -
7,8-dihydropteroate:L-glutamate ligase (ADP-forming) | ATP + L-Glutamate + Dihydropteroate → ADP + Phosphate + H+ + Dihydrofolate | cytosol_0 | 6.3.2.12, 6.3.2.17 | Photobacterium_phosphoreum_S22_bc18__testmultiplegenomes.RAST.CDS.1791 and Photobacterium_phosphoreum_S22_bc18__testmultiplegenomes.RAST.CDS.1791 | -
4-amino-4-deoxychorismate pyruvate-lyase | ADC → Pyruvate + H+ + ABEE | cytosol_0 | 4.1.3.38 | Photobacterium_phosphoreum_S22_bc18__testmultiplegenomes.RAST.CDS.1607 | -
2 amino 4 hydroxy 6 hydroxymethyl 7 8 dihydropteridine diphosphate 4 aminobenzoate 2 amino 4 hydroxydihydropteridine 6 methenyltransferase | ABEE + 2-Amino-4-hydroxy-6-hydroxymethyl-7-8-dihydropteridinediphosphate → PPi + H+ + Dihydropteroate | cytosol_0 | 2.5.1.15 | Photobacterium_phosphoreum_S22_bc18__testmultiplegenomes.RAST.CDS.56 or (Photobacterium_phosphoreum_S22_bc18__testmultiplegenomes.RAST.CDS.2958 or Photobacterium_phosphoreum_S22_bc18__testmultiplegenomes.RAST.CDS.2184 or Photobacterium_phosphoreum_S22_bc18__testmultiplegenomes.RAST.CDS.1158) | -
2 amino 4 hydroxy 6 hydroxymethyl 7 8 dihydropteridine 4 aminobenzoate 2 amino 4 hydroxydihydropteridine 6 methenyltransferase | ABEE + 6-hydroxymethyl dihydropterin ⇌ H2O + Dihydropteroate | cytosol_0 | 2.5.1.15 | Photobacterium_phosphoreum_S22_bc18__testmultiplegenomes.RAST.CDS.56 or (Photobacterium_phosphoreum_S22_bc18__testmultiplegenomes.RAST.CDS.2958 or Photobacterium_phosphoreum_S22_bc18__testmultiplegenomes.RAST.CDS.2184 or Photobacterium_phosphoreum_S22_bc18__testmultiplegenomes.RAST.CDS.1158) | -
GTP 8 9 hydrolase | H2O + GTP → Formamidopyrimidine nucleoside triphosphate | cytosol_0 | 3.5.4.16 | Photobacterium_phosphoreum_S22_bc18__testmultiplegenomes.RAST.CDS.954 | -
formamidopyrimidine nucleoside triphosphate amidohydrolase | H2O + Formamidopyrimidine nucleoside triphosphate ⇌ Formate + H+ + 2,5-Diaminopyrimidine nucleoside triphosphate | cytosol_0 | 3.5.4.16 | Photobacterium_phosphoreum_S22_bc18__testmultiplegenomes.RAST.CDS.954 | -
2 5 Diaminopyrimidine nucleoside triphosphate mutase | 2,5-Diaminopyrimidine nucleoside triphosphate ⇌ 2,5-Diamino-6-(5'-triphosphoryl-3',4'-trihydroxy-2'-oxopentyl)- amino-4-oxopyrimidine | cytosol_0 | 3.5.4.16 | Photobacterium_phosphoreum_S22_bc18__testmultiplegenomes.RAST.CDS.954 | -
2 Amino 4 hydroxy 6 erythro 1 2 3 trihydroxypropyl dihydropteridine triphosphate hydrolase | 2,5-Diamino-6-(5'-triphosphoryl-3',4'-trihydroxy-2'-oxopentyl)- amino-4-oxopyrimidine → H2O + 7,8-Dihydroneopterin 3'-triphosphate | cytosol_0 | 3.5.4.16 | Photobacterium_phosphoreum_S22_bc18__testmultiplegenomes.RAST.CDS.438 or Photobacterium_phosphoreum_S22_bc18__testmultiplegenomes.RAST.CDS.954 | -
2 Amino 4 hydroxy 6 erythro 1 2 3 trihydroxypropyl dihydropteridine triphosphate phosphohydrolase alkaline optimum | 3 H2O + 7,8-Dihydroneopterin 3'-triphosphate → 3 Phosphate + 3 H+ + Dihydroneopterin | cytosol_0 | 3.1.3.1 | Photobacterium_phosphoreum_S22_bc18__testmultiplegenomes.RAST.CDS.768 | -
2 amino 4 hydroxy 6 D erythro 1 2 3 trihydroxypropyl 7 8 dihydropteridine glycolaldehyde lyase | Dihydroneopterin ⇌ Glycolaldehyde + 6-hydroxymethyl dihydropterin | cytosol_0 | 4.1.2.25 | Photobacterium_phosphoreum_S22_bc18__testmultiplegenomes.RAST.CDS.2957 | -
ATP 2 amino 4 hydroxy 6 hydroxymethyl 7 8 dihydropteridine 6 pyrophosphotransferase | ATP + 6-hydroxymethyl dihydropterin → AMP + H+ + 2-Amino-4-hydroxy-6-hydroxymethyl-7-8-dihydropteridinediphosphate | cytosol_0 | 2.7.6.3 | Photobacterium_phosphoreum_S22_bc18__testmultiplegenomes.RAST.CDS.1158 or Photobacterium_phosphoreum_S22_bc18__testmultiplegenomes.RAST.CDS.2184 or Photobacterium_phosphoreum_S22_bc18__testmultiplegenomes.RAST.CDS.2958 | -

Genes: Photobacterium_phosphoreum_S22_bc18__testmultiplegenomes.RAST.CDS.56, Photobacterium_phosphoreum_S22_bc18__testmultiplegenomes.RAST.CDS.2958, Photobacterium_phosphoreum_S22_bc18__testmultiplegenomes.RAST.CDS.2184, Photobacterium_phosphoreum_S22_bc18__testmultiplegenomes.RAST.CDS.1158, Photobacterium_phosphoreum_S22_bc18__testmultiplegenomes.RAST.CDS.2957, Photobacterium_phosphoreum_S22_bc18__testmultiplegenomes.RAST.CDS.438, Photobacterium_phosphoreum_S22_bc18__testmultiplegenomes.RAST.CDS.954, Photobacterium_phosphoreum_S22_bc18__testmultiplegenomes.RAST.CDS.768, Photobacterium_phosphoreum_S22_bc18__testmultiplegenomes.RAST.CDS.3855, Photobacterium_phosphoreum_S22_bc18__testmultiplegenomes.RAST.CDS.3546, Photobacterium_phosphoreum_S22_bc18__testmultiplegenomes.RAST.CDS.1607, Photobacterium_phosphoreum_S22_bc18__testmultiplegenomes.RAST.CDS.2363, Photobacterium_phosphoreum_S22_bc18__testmultiplegenomes.RAST.CDS.627, Photobacterium_phosphoreum_S22_bc18__testmultiplegenomes.RAST.CDS.1791

Subsystem: Folate biosynthesis